Organism: Gonapodya prolifera JEL478. Proteins placed by automatic annotation (unreviewed entries).

Sub-pathway: 5-aminolevulinate from glycine
Step 1 of 1: 5-aminolevulinate synthase (EC 2.3.1.37). Genes: M427DRAFT_50640 (A0A139B0U1)
  succinyl-CoA + glycine + H(+) = 5-aminolevulinate + CO2 + CoA [RHEA:12921]

Sub-pathway: coproporphyrinogen-III from 5-aminolevulinate
Step 1 of 4: porphobilinogen synthase (EC 4.2.1.24). Genes: M427DRAFT_116082 (A0A139A0X3)
  2 5-aminolevulinate = porphobilinogen + 2 H2O + H(+) [RHEA:24064]
Step 4 of 4: uroporphyrinogen decarboxylase (EC 4.1.1.37). Genes: M427DRAFT_99541 (A0A139ACY2)
  uroporphyrinogen III + 4 H(+) = coproporphyrinogen III + 4 CO2 [RHEA:19865]

Sub-pathway: protoporphyrin-IX from protoporphyrinogen-IX
Step 1 of 1: protoporphyrinogen oxidase (EC 1.3.3.4). Genes: M427DRAFT_135288 (A0A139AE04)
  protoporphyrinogen IX + 3 O2 = protoporphyrin IX + 3 H2O2 [RHEA:25576]

Not placed at a step:
Other members. Genes: M427DRAFT_122604 (A0A139AIP7), M427DRAFT_30052 (A0A139AMJ6), M427DRAFT_141950 (A0A139B160)

Pathway: protoporphyrin-IX biosynthesis (porphyrin-containing compound metabolism) in Gonapodya prolifera JEL478.
